MapMan bin: Phytohormone action > jasmonic acid > perception and signal transduction > receptor complex > component JAZ
Species: Helianthus annuus
Database: MapMan bin assignment (PLAZA 5.0)
Identifier: 11.7.2.1.2
Parent bin: Phytohormone action > jasmonic acid > perception and signal transduction > receptor complex

Genes assigned to this bin (1):
- HanXRQChr04g0094401
